resveratrol biosynthesis

Organism: Thellungiella parvula
Source: TparvulaCyc enzyme list, placed on PMN pathways by enzyme name (computationally predicted pathway/genome database)

Identifier: PWY-84
Pathway class: Stilbene Biosynthesis; Stilbene Phytoalexin Biosynthesis
Linked pathways: (E)-4-coumaroyl-CoA -> phenylpropanoid biosynthesis
Evidence in the reference record: computational

Summary (from the reference record of this pathway):
General background: Resveratrol (3,5,4'-trihydroxystilbene) is the major polyphenol produced in a restricted number of plant genera with Vitis, Arachis and Pinus as the prime representatives where it is formed as a general response to biotic and abiotic stress. Resveratrol has been recognized as a stilbene-type phytoalexin [PMID 8421520] [PMID 9127691] and represents a parent compound of a family of molecules such as glucosides (e.g. piceid) [PMID 12697026], methylated derivatives (e.g. pterostilbene) and oligomers (α-viniferin, ε-viniferin) [PMID 10552833] with some of them expressing a higher fungicide toxicity than resveratrol itself. The enzyme, stilbene synthase (STS), catalyzing the formation of either resveratrol from p-coumaryl-CoA and/or pinosylvin (pinosylvin metabolism) from cinnamoyl-CoA belongs to the plant specific polyketide synthases and is closely related to the chalcone synthase(s) (CHS) [PMID 2033084] [PMID 8083886]. However, and although both enzymes use the same condensation mechanism up to the tetraketide intermediate the ring closure is different leading to resveratrol via a aldol-type cyclization and decarboxylation (STS) and to naringenin chalcone by means of a Claisen-type cyclization (CHS) [PMID 11432743]. While chalcone synthase is present in most higher plants stilbene synthase has a much more resticted distribution in the plant kingdom. It has been demonstrated that CHS and STS share a high similarity on the DNA and protein level [PMID 2450022] and that the enzyme(s) activity and specificity can be altered by just a few changes on the nucleotide level [PMID 2200709] [PMID 2033084] [PMID 1400374] [PMID 8083886]. Stilbenes have been shown to possess a number of attributes that makes them a desirable compound class for genetic engineering. The introduction of stilbene synthase to plant species devoid of this enzymes leads to the formation of resveratrol [PMID 2103451] and its 3-O-glucosid (piceid) [PMID 8421520], at the same time diminishing the content of the antinutritive sinapate esters in Brassica napus [PMID 16160820] (sinapate ester biosynthesis) or enhancing the tolerance against the grapevine mold Botrytis cinera [PMID 11432907]. The often observed glucosylation of resveratrol has been discussed as protective measure to prevent molecules from enzymic oxidation and therefore extending the half-life of these compounds in the cell [PMID 12697026]. The increase or introduction of resveratrol and its derivatives in plants is highly beneficial for the human diet since stilbenes have been demonstrated to have cardioprotective effects and anticancer properties [PMID 15517885] [PMID 9127691]. About the pathway: Resveratrol is synthesized from p-coumaroyl-CoA and 3 molecules of malonyl-CoA. The enzyme stilbene (or resveratrol) synthase is not very specific and can also accept other CoA esters, aliphatic as well as aromatic ones as primers for poylyketide synthesis including substrates not being present in plants [PMID 12620343] [PMID 11432743]. It is therefore considered as one of the major generators of carbon skeleton diversity in natural products. A common observation for this type of reactions is the occurrence of derailment products such as bis-noryangonin and p-coumaroyltriacetic acid lactone. The formation of bis-noryangonin has been detected in most stilbene synthase catalyzed reactions [PMID 12620343] [PMID 11432743] and has been described as an artificial bye-product of the chalcone/stilbene synthase reaction after the addition of 2 malonyl-CoA [PMID 1155951]. However, the enzyme responsible for the catalysis of bisnoryangonin, i.e. styrylpyrone synthase has been partially purified from Equisetum arvense and demonstrated to be different from chalcone oder stilbene synthase. The enzyme also accepts with lower efficiency caffeoyl-CoA which leads to the formation of hispidin (hispidin) representing another styrylpyrone detected in this more primitive gametophyte. The formation of p-coumaroyltriacetic acid lactone is catalyzed by a novel enzyme distinct from stilbene synthase [PMID 10469148]. The enzyme converts p-coumaryl-CoA and 3 molecules of malonyl-CoA to a novel pyrone, a linear tetraketide which has been elongated but not cyclized, i.e. p-coumaroyltriacetate. The final cyclization to p-coumaryltriacetic acid lactone occurs spontaneously.

Reaction steps:
1. 2 H+ + (E)-4-coumaroyl-CoA + H2O + 3 malonyl-CoA => 4 coenzyme A + 3 CO2 + p-coumaroyltriacetate (EC 2.3.1; RXN-7577)
   no enzyme is linked to this step in the database
2. H+ + (E)-4-coumaroyl-CoA + 2 malonyl-CoA => bis-noryangonin + 3 coenzyme A + 2 CO2 (EC 2.3.1; RXN-7575)
   enzyme: bis-noryangonin synthase, encoded by TP1G00260, TP7G32620, TP6G00100
3. 3 H+ + (E)-4-coumaroyl-CoA + 3 malonyl-CoA => trans-resveratrol + 4 coenzyme A + 4 CO2 (EC 2.3.1.95; RXN-87)
   no enzyme is linked to this step in the database
4. p-coumaroyltriacetate => p-coumaroyltriacetic acid lactone + H2O (RXN-7578; spontaneous)
   follows step 1

Genes (3): TP1G00260, TP7G32620, TP6G00100
